L-threonine degradation via oxydo-reductase pathway in Actinopolymorpha rutila

Class: Amino-acid degradation. Proteins placed by automatic annotation (unreviewed entries).

Sub-pathway: glycine from L-threonine
Step 1 of 2: L-threonine 3-dehydrogenase (EC 1.1.1.103). Genes: tdh (F4554_006158, A0A852ZX37)
  L-threonine + NAD(+) = (2S)-2-amino-3-oxobutanoate + NADH + H(+) [RHEA:13161]
Step 2 of 2: glycine C-acetyltransferase (EC 2.3.1.29). Genes: kbl (F4554_006159, A0A852ZKD3)
  glycine + acetyl-CoA = (2S)-2-amino-3-oxobutanoate + CoA [RHEA:20736]
